Glycerolipid metabolism in Puccinia graminis f. sp. tritici (strain CRL 75-36-700-3 / race SCCL)
Subsystem of Path2Models BMID000000142840, a genome-scale metabolic model of Puccinia graminis f. sp. tritici (strain CRL 75-36-700-3 / race SCCL). It holds 10 reactions and 12 genes.
The model assigns no subsystems; reactions are grouped by the KEGG pathway of their KEGG reaction, so a group may be only a fragment of its pathway. Arrows are two-way because the pipeline did not curate directions.

1. ATP:(R)-glycerate 3-phosphotransferase (MNXR2756_i), EC 2.7.1.31
   H(+) + 3-phospho-D-glycerate + ADP <-> D-glycerate + ATP  (intracellular)
   Genes: PGTG_13372

2. ATP:glycerone phosphotransferase (MNXR1537_i), EC 2.7.1.29
   H(+) + ADP + glycerone phosphate <-> ATP + glycerone  (intracellular)
   Genes: PGTG_15683

3. Digalactosyl-diacylglycerol galactohydrolase (MNXR36039_i), EC 3.2.1.22
   3-[alpha-D-galactosyl-(1->6)-beta-D-galactosyl]-1,2-diacyl-sn-glycerol + H2O <-> D-galactopyranose + 1,2-diacyl-3-beta-D-galactosyl-sn-glycerol  (intracellular)
   Genes: PGTG_14781

4. Phospholipid:1,2-diacyl-sn-glycerol O-acyltransferase (MNXR36178_i), EC 2.3.1.158
   H(+) + phospholipid derivative + 1,2-diacyl-sn-glycerol <-> a triacylglycerol + monoacylglycerol phosphate  (intracellular)
   Genes: PGTG_14693

5. 1,2-diacyl-sn-glycerol 3-phosphate phosphohydrolase (MNXR4097_i), EC 3.1.3.4, 3.1.3.81
   1,2-diacyl-sn-glycerol + phosphate <-> a 1,2-diacylglycerol-3-phosphate + H2O  (intracellular)
   Genes: PGTG_12070 or PGTG_20746

6. acyl-CoA:1-acyl-sn-glycerol-3-phosphate 2-O-acyltransferase (MNXR7806_i), EC 2.3.1.51
   a 1,2-diacylglycerol-3-phosphate + CoA <-> 1-acyl-sn-glycerol 3-phosphate + acyl-CoA  (intracellular)
   Genes: PGTG_00021 or PGTG_17666 or PGTG_17768

7. acyl-CoA:sn-glycerol-3-phosphate 1-O-acyltransferase (MNXR6027_i), EC 2.3.1.15
   CoA + 1-acyl-sn-glycerol 3-phosphate <-> acyl-CoA + sn-glycerol 3-phosphate(2-)  (intracellular)
   Genes: PGTG_04652 or PGTG_20364

8. ATP:glycerol 3-phosphotransferase (MNXR2771_i), EC 2.7.1.30
   H(+) + sn-glycerol 3-phosphate(2-) + ADP <-> ATP + alditol  (intracellular)
   Genes: PGTG_14522

9. sn-glycerol-3-phosphate phosphohydrolase (MNXR2452_i), EC 3.1.3.21
   H2O + sn-glycerol 3-phosphate(2-) <-> alditol + phosphate  (intracellular)
   Genes: PGTG_14522

10. ATP:1,2-diacylglycerol 3-phosphotransferase (MNXR1417_i), EC 2.7.1.107
   H(+) + a 1,2-diacylglycerol-3-phosphate + ADP <-> ATP + 1,2-diacyl-sn-glycerol  (intracellular)
   Genes: PGTG_12070 or PGTG_20746

Genes: PGTG_13372, PGTG_14693, PGTG_12070, PGTG_20746, PGTG_00021, PGTG_17666, PGTG_17768, PGTG_04652, PGTG_20364, PGTG_15683, PGTG_14522, PGTG_14781